# Fructose and mannose metabolism - Methylibium sp. Pch-M
KEGG pathway metp00051
Organism: Methylibium sp. Pch-M (Prokaryotes > Bacteria > Betaproteobacteria > Methylibium)
Projected from a reference pathway through KEGG orthologs, so not all of it need apply to this organism.
Only part of this genome's gene assignments is listed here.
Class: Metabolism > Carbohydrate metabolism

GDP-Man biosynthesis, Fru-6P => GDP-Man (module M01000, complete in this genome)
1. D-Fructose 6-phosphate <=> D-Mannose 6-phosphate. D-Mannose 6-phosphate <=> D-Fructose 6-phosphate (R00772, EC 5.3.1.8). Catalysed by mannose-1-phosphate guanylyltransferase / mannose-6-phosphate isomerase: C1M51_12275.
2. D-Mannose 6-phosphate <=> D-Mannose 1-phosphate (R01818, EC 5.4.2.8). Catalysed by phosphomannomutase: C1M51_16995.
3. D-Mannose 1-phosphate => GDP-mannose. GTP + D-Mannose 1-phosphate <=> Diphosphate + GDP-mannose (R00885, EC 2.7.7.13). Catalysed by mannose-1-phosphate guanylyltransferase / mannose-6-phosphate isomerase: C1M51_12275.

GDP-L-Fuc biosynthesis, GDP-Man => GDP-L-Fuc (module M01016, complete in this genome)
1. GDP-mannose => GDP-4-dehydro-6-deoxy-D-mannose. GDP-mannose <=> GDP-4-dehydro-6-deoxy-D-mannose + H2O (R00888, EC 4.2.1.47). Catalysed by GDPmannose 4,6-dehydratase: gmd (C1M51_12245).
2. GDP-4-dehydro-6-deoxy-D-mannose => GDP-L-fucose. GDP-L-fucose + NADP+ <=> GDP-4-dehydro-6-deoxy-D-mannose + NADPH + H+ (R05692, EC 1.1.1.271). Catalysed by GDP-L-fucose synthase: C1M51_12250.

Further reactions
D-Fructose => D-Fructose 6-phosphate. ATP + D-Fructose <=> ADP + D-Fructose 6-phosphate (R00760, EC 2.7.1.4). Catalysed by fructokinase: C1M51_17280.
D-Fructose 6-phosphate => D-Fructose 1,6-bisphosphate. ATP + D-Fructose 6-phosphate <=> ADP + D-Fructose 1,6-bisphosphate (R00756, EC 2.7.1.11). Catalysed by ATP-dependent phosphofructokinase / diphosphate-dependent phosphofructokinase: C1M51_03415.
D-Fructose 1,6-bisphosphate => D-Fructose 6-phosphate. D-Fructose 1,6-bisphosphate + H2O <=> D-Fructose 6-phosphate + Orthophosphate (R00762, EC 3.1.3.11). Catalysed by fructose-1,6-bisphosphatase I / sedoheptulose-1,7-bisphosphatase: C1M51_00805, C1M51_03675; fructose-1,6-bisphosphatase I: C1M51_03410.
D-Fructose 6-phosphate <=> D-Fructose 1,6-bisphosphate. Diphosphate + D-Fructose 6-phosphate <=> Orthophosphate + D-Fructose 1,6-bisphosphate (R00764, EC 2.7.1.90). Catalysed by ATP-dependent phosphofructokinase / diphosphate-dependent phosphofructokinase: C1M51_03415.
D-Fructose 1,6-bisphosphate <=> D-Glyceraldehyde 3-phosphate. D-Fructose 1,6-bisphosphate <=> Glycerone phosphate + D-Glyceraldehyde 3-phosphate (R01068, EC 4.1.2.13). Catalysed by fructose-bisphosphate aldolase, class II: C1M51_03700, C1M51_10645.
D-Glyceraldehyde 3-phosphate <=> Glycerone phosphate (R01015, EC 5.3.1.1). Catalysed by triosephosphate isomerase (TIM): C1M51_01215.
D-Fructose 1-phosphate <=> Glycerone phosphate + D-Glyceraldehyde (R02568, EC 4.1.2.13). Catalysed by fructose-bisphosphate aldolase, class II: C1M51_03700, C1M51_10645.
D-Mannose => D-Mannose 6-phosphate. Protein N(pi)-phospho-L-histidine + D-Mannose <=> Protein histidine + D-Mannose 6-phosphate (R02630, EC 2.7.1.191). Catalysed by mannose PTS system EIIA component: C1M51_10810.

Modules complete in this genome
GDP-L-Fuc biosynthesis, GDP-Man => GDP-L-Fuc (M01016)
GDP-Man biosynthesis, Fru-6P => GDP-Man (M01000)
